Organism: Candidatus Liberibacter solanacearum. Proteins placed by automatic annotation (unreviewed entries).

Member: enoyl-[acyl-carrier-protein] reductase (NADH) (EC 1.3.1.9). Genes: DJ66_0954 (A0A094Z4M3), DJ66_0374 (A0A0F4VLU0)
  a 2,3-saturated acyl-[ACP] + NAD(+) = a (2E)-enoyl-[ACP] + NADH + H(+) [RHEA:10240]
Member: beta-ketoacyl-[acyl-carrier-protein] synthase III (EC 2.3.1.180). Genes: fabH (DJ66_0043, A0A095A183)
  malonyl-[ACP] + acetyl-CoA + H(+) = 3-oxobutanoyl-[ACP] + CO2 + CoA [RHEA:12080]
Member: 3-hydroxyacyl-[acyl-carrier-protein] dehydratase (EC 4.2.1.59). Genes: DJ66_0956 (A0A095A1G5)
  a (3R)-hydroxyacyl-[ACP] = a (2E)-enoyl-[ACP] + H2O [RHEA:13097]
Member: 3-oxoacyl-[acyl-carrier-protein] reductase (EC 1.1.1.100). Genes: DJ66_0623 (A0A094YZZ8)
  a (3R)-hydroxyacyl-[ACP] + NADP(+) = a 3-oxoacyl-[ACP] + NADPH + H(+) [RHEA:17397]
Member: beta-ketoacyl-[acyl-carrier-protein] synthase I (EC 2.3.1.41); beta-ketoacyl-[acyl-carrier-protein] synthase II (EC 2.3.1.179). Genes: DJ66_0621 (A0A0F4VMH7)
  a fatty acyl-[ACP] + malonyl-[ACP] + H(+) = a 3-oxoacyl-[ACP] + holo-[ACP] + CO2 [RHEA:22836]
  (9Z)-hexadecenoyl-[ACP] + malonyl-[ACP] + H(+) = 3-oxo-(11Z)-octadecenoyl-[ACP] + holo-[ACP] + CO2 [RHEA:55040]
Other members. Genes: DJ66_0578 (A0A094Z137), acpP (DJ66_0622, A0A0F4VHS0)

Pathway: fatty acid biosynthesis (lipid metabolism) in Candidatus Liberibacter solanacearum.
